L-tryptophan biosynthesis in Kocuria sediminis

Class: Amino-acid biosynthesis. Proteins placed by automatic annotation (unreviewed entries).

Sub-pathway: L-tryptophan from chorismate
Step 1 of 5: anthranilate synthase (EC 4.1.3.27). Genes: trpE (GMA12_13810, A0A6N8GMT9)
  chorismate + L-glutamine = anthranilate + pyruvate + L-glutamate + H(+) [RHEA:21732]
Step 2 of 5: anthranilate phosphoribosyltransferase (EC 2.4.2.18). Genes: trpD (GMA12_06025, A0A6N8GIF3)
  N-(5-phospho-beta-D-ribosyl)anthranilate + diphosphate = 5-phospho-alpha-D-ribose 1-diphosphate + anthranilate [RHEA:11768]
Step 5 of 5: tryptophan synthase (EC 4.2.1.20). Genes: trpA (GMA12_13830, A0A6N8GPV5)
  (1S,2R)-1-C-(indol-3-yl)glycerol 3-phosphate + L-serine = D-glyceraldehyde 3-phosphate + L-tryptophan + H2O [RHEA:10532]
Step 5 of 5: tryptophan synthase (EC 4.2.1.20); indole-3-glycerol-phosphate synthase (EC 4.1.1.48). Genes: trpB (GMA12_13825, A0A6N8GM84)
  (1S,2R)-1-C-(indol-3-yl)glycerol 3-phosphate + L-serine = D-glyceraldehyde 3-phosphate + L-tryptophan + H2O [RHEA:10532]
  1-(2-carboxyphenylamino)-1-deoxy-D-ribulose 5-phosphate + H(+) = (1S,2R)-1-C-(indol-3-yl)glycerol 3-phosphate + CO2 + H2O [RHEA:23476]
